MapMan bin: Chromatin organisation > post-translational histone modification > histone lysine methylation > histone methylation reader activities > histone H3K36 methylation reader (EML)
Species: Capsicum annuum
Database: MapMan bin assignment (PLAZA 5.0)
Identifier: 12.3.3.9.2
Parent bin: Chromatin organisation > post-translational histone modification > histone lysine methylation > histone methylation reader activities

Genes assigned to this bin (3):
- CAN.G167.6
- CAN.G364.6
- CAN.G261.20
